Organism: Oryza sativa ssp. japonica
Source: MapMan bin assignment (PLAZA 5.0)

Genes assigned to this bin (5):
LOC4327489, LOC4332162, LOC4349038, LOC4349639, LOC4351363

MapMan bin: Solute transport > channels > MCU calcium uniporter complex > channel component MCU
Identifier: 24.3.15.1
Parent bin: Solute transport > channels > MCU calcium uniporter complex
